Organism: Cucumis sativus
Source: MapMan bin assignment (MapMan store resource 536)

Genes assigned to this bin (1):
- csav3_6g022450

MapMan bin: Protein biosynthesis > ribosome biogenesis > large ribosomal subunit (LSU) > LSU proteome > component eL29
Identifier: 17.1.2.1.30
Parent bin: Protein biosynthesis > ribosome biogenesis > large ribosomal subunit (LSU) > LSU proteome
